Signaling by NTRK1 (TRKA)

Organism: Saccharomyces cerevisiae
Source: Reactome R-SCE-187037

Inferred computationally, by protein orthology, from the curated human pathway; names of forms and residue numbers follow that pathway's proteins.

References, PMID: 10851172, 11520933, 12676795, 10579918

Parent pathway: Signaling by NTRKs
Child pathways:
- Nuclear Events (kinase and transcription factor activation)
- Signalling to ERK5
- PI3K/AKT activation

Participating genes (sub-pathways included) (16): HOG1, MCM1, MSG5, PPH21, PPH22, RHO1, RHO2, RHO3, RHO4, RTS1, SCH9, SDP1, SLT2, TPD3, YPK1, YPK3